Bostr.0568s0141 targets
Boechera stricta, PlantRegMap

Method: promoter motif matches that lie in conserved elements or pass the FunTFBS conservation filter

Targets with a functional binding site (FunTFBS) (258):
Bostr.0124s0016, Bostr.0124s0040, Bostr.0124s0052, Bostr.0556s0101, Bostr.0556s0265, Bostr.0556s0328, Bostr.0556s0367, Bostr.0556s0456, Bostr.0556s0523, Bostr.0556s0524, Bostr.0568s0063, Bostr.0568s0141, Bostr.0568s0154, Bostr.0568s0179, Bostr.0568s0274, Bostr.0568s0364, Bostr.0568s0411, Bostr.0568s0464, Bostr.0568s0520, Bostr.0568s0541, Bostr.0597s0103, Bostr.0697s0021, Bostr.0697s0054, Bostr.10040s0212, Bostr.10040s0213,
Bostr.10040s0318, Bostr.10199s0077, Bostr.10273s0093, Bostr.10273s0109, Bostr.10273s0159, Bostr.10273s0184, Bostr.10273s0185, Bostr.10273s0216, Bostr.10273s0223, Bostr.10273s0459, Bostr.10273s0462, Bostr.1040s0058, Bostr.10689s0042, Bostr.10689s0064, Bostr.11793s0004, Bostr.11793s0032, Bostr.11793s0061, Bostr.12659s0113, Bostr.12659s0219, Bostr.12659s0374, Bostr.13083s0047, Bostr.13129s0019, Bostr.13129s0303, Bostr.13129s0332, Bostr.13129s0403,
Bostr.13129s0404, Bostr.13129s0414, Bostr.13129s0425, Bostr.13129s0448, Bostr.13129s0490, Bostr.13129s0511, Bostr.13158s0282, Bostr.13175s0055, Bostr.13671s0071, Bostr.13671s0331, Bostr.13671s0387, Bostr.14419s0061, Bostr.14419s0062, Bostr.1460s0031, Bostr.15654s0046, Bostr.15697s0179, Bostr.15697s0218, Bostr.15697s0345, Bostr.15697s0361, Bostr.15774s0233, Bostr.16335s0085, Bostr.17584s0010, Bostr.1774s0016, Bostr.18351s0391, Bostr.18351s0421,
Bostr.18351s0439, Bostr.18473s0075, Bostr.18473s0260, Bostr.18473s0348, Bostr.19424s0077, Bostr.19424s0120, Bostr.19424s0198, Bostr.19424s0345, Bostr.19424s0454, Bostr.19424s0472, Bostr.19424s0537, Bostr.19424s0622, Bostr.19424s0697, Bostr.19424s0853, Bostr.19424s0905, Bostr.19424s0954, Bostr.19424s0955, Bostr.19424s0957, Bostr.19424s0990, Bostr.19424s0991, Bostr.19424s1098, Bostr.19427s0015, Bostr.20055s0065, Bostr.20129s0051, Bostr.20129s0191,
Bostr.20129s0446, Bostr.20129s0461, Bostr.20129s0495, Bostr.20129s0538, Bostr.20129s0541, Bostr.20903s0008, Bostr.20903s0166, Bostr.21942s0016, Bostr.22157s0022, Bostr.22157s0027, Bostr.22252s0131, Bostr.22252s0189, Bostr.22252s0197, Bostr.22252s0302, Bostr.23794s0024, Bostr.23794s0116, Bostr.23794s0239, Bostr.23794s0319, Bostr.23794s0320, Bostr.23794s0352, Bostr.23794s0353, Bostr.23794s0476, Bostr.23794s0502, Bostr.23794s0681, Bostr.23794s0855,
Bostr.24399s0043, Bostr.24561s0001, Bostr.25219s0117, Bostr.25219s0125, Bostr.25219s0276, Bostr.25219s0336, Bostr.25219s0337, Bostr.25219s0378, Bostr.25219s0379, Bostr.25463s0149, Bostr.25542s0017, Bostr.25542s0047, Bostr.25542s0145, Bostr.25542s0210, Bostr.25542s0215, Bostr.25570s0016, Bostr.2570s0005, Bostr.2570s0028, Bostr.25993s0006, Bostr.25993s0046, Bostr.25993s0077, Bostr.25993s0154, Bostr.25993s0229, Bostr.25993s0230, Bostr.25993s0237,
Bostr.25993s0298, Bostr.25993s0328, Bostr.25993s0337, Bostr.25993s0547, Bostr.25993s0565, Bostr.25993s0566, Bostr.2647s0002, Bostr.26527s0363, Bostr.26527s0386, Bostr.26527s0391, Bostr.26675s0035, Bostr.26675s0122, Bostr.26675s0124, Bostr.26675s0193, Bostr.26675s0294, Bostr.26675s0315, Bostr.26833s0015, Bostr.26833s0105, Bostr.26833s0153, Bostr.26833s0191, Bostr.26833s0260, Bostr.26833s0284, Bostr.26833s0285, Bostr.26833s0399, Bostr.26833s0406,
Bostr.26833s0498, Bostr.26833s0718, Bostr.26833s0763, Bostr.26833s0777, Bostr.26833s0833, Bostr.26959s0047, Bostr.26959s0205, Bostr.26959s0318, Bostr.27991s0013, Bostr.27991s0211, Bostr.28625s0320, Bostr.2902s0233, Bostr.2902s0257, Bostr.29223s0113, Bostr.29223s0175, Bostr.29514s0002, Bostr.29827s0075, Bostr.29827s0274, Bostr.29827s0295, Bostr.2983s0088, Bostr.30057s0045, Bostr.30275s0023, Bostr.30275s0086, Bostr.30275s0169, Bostr.30275s0440,
Bostr.3148s0043, Bostr.3148s0097, Bostr.3148s0124, Bostr.3148s0225, Bostr.3288s0032, Bostr.3288s0052, Bostr.3288s0053, Bostr.3359s0030, Bostr.3359s0044, Bostr.3359s0106, Bostr.3359s0146, Bostr.3640s0016, Bostr.3640s0040, Bostr.4824s0069, Bostr.5022s0034, Bostr.5022s0036, Bostr.5763s0018, Bostr.5763s0067, Bostr.5763s0085, Bostr.6251s0075, Bostr.6864s0128, Bostr.6864s0169, Bostr.6864s0229, Bostr.7128s0024, Bostr.7128s0025,
Bostr.7128s0158, Bostr.7128s0231, Bostr.7128s0457, Bostr.7128s0477, Bostr.7128s0641, Bostr.7128s0644, Bostr.7200s0044, Bostr.7200s0045, Bostr.7200s0046, Bostr.7200s0143, Bostr.7365s0015, Bostr.7365s0054, Bostr.7867s0232, Bostr.7867s0251, Bostr.7867s0290, Bostr.7867s0449, Bostr.7867s0467, Bostr.7867s0516, Bostr.7867s0517, Bostr.7867s0601, Bostr.7867s0603, Bostr.7867s0634, Bostr.7867s0866, Bostr.7867s0959, Bostr.7867s1095,
Bostr.7867s1193, Bostr.7867s1259, Bostr.7867s1283, Bostr.7867s1362, Bostr.7867s1399, Bostr.7867s1432, Bostr.9345s0001, Bostr.9345s0035

Targets with a motif in a conserved element (722):
Bostr.0568s0559, Bostr.25542s0177, Bostr.7867s0701, Bostr.7867s0451, Bostr.13671s0278, Bostr.22252s0108, Bostr.2199s0002, Bostr.10273s0285, Bostr.7867s0478, Bostr.7128s0074, Bostr.28625s0188, Bostr.20055s0027, Bostr.2902s0218, Bostr.26833s0427, Bostr.18351s0423, Bostr.10273s0281, Bostr.7867s1638, Bostr.11793s0043, Bostr.7128s0607, Bostr.7867s0988, Bostr.3148s0027, Bostr.24399s0001, Bostr.2570s0069, Bostr.20055s0101, Bostr.19424s0705,
Bostr.0556s0060, Bostr.0124s0013, Bostr.26833s0043, Bostr.18473s0046, Bostr.3148s0086, Bostr.27991s0097, Bostr.7903s0109, Bostr.19424s1003, Bostr.7128s0258, Bostr.20505s0105, Bostr.26833s0141, Bostr.19424s0969, Bostr.12302s0004, Bostr.10040s0028, Bostr.2902s0140, Bostr.23794s0266, Bostr.26959s0404, Bostr.2902s0237, Bostr.10273s0215, Bostr.24513s0209, Bostr.13158s0103, Bostr.29223s0041, Bostr.3359s0132, Bostr.25993s0174, Bostr.2902s0041,
Bostr.23794s0607, Bostr.26527s0246, Bostr.26527s0285, Bostr.18351s0259, Bostr.25993s0321, Bostr.7128s0240, Bostr.10689s0078, Bostr.2902s0352, Bostr.0568s0211, Bostr.13175s0100, Bostr.12659s0334, Bostr.23794s0157, Bostr.25993s0275, Bostr.7867s0567, Bostr.27895s0050, Bostr.3640s0055, Bostr.7200s0030, Bostr.3148s0011, Bostr.26833s0123, Bostr.7867s1333, Bostr.0124s0181, Bostr.2902s0107, Bostr.25219s0544, Bostr.27895s0168, Bostr.7867s0030,
Bostr.23794s0856, Bostr.26833s0720, Bostr.7903s0117, Bostr.7128s0346, Bostr.16335s0074, Bostr.12659s0204, Bostr.2983s0036, Bostr.0568s0322, Bostr.13129s0343, Bostr.7867s1466, Bostr.23794s0572, Bostr.30275s0144, Bostr.29268s0012, Bostr.20055s0051, Bostr.22252s0158, Bostr.13158s0217, Bostr.13129s0363, Bostr.29827s0277, Bostr.22157s0150, Bostr.18351s0418, Bostr.15697s0244, Bostr.6864s0200, Bostr.30275s0291, Bostr.0568s0149, Bostr.1460s0194,
Bostr.27991s0003, Bostr.26833s0344, Bostr.7867s1157, Bostr.20129s0302, Bostr.9345s0039, Bostr.0568s0451, Bostr.18473s0090, Bostr.23794s0487, Bostr.7128s0634, Bostr.7903s0009, Bostr.25463s0247, Bostr.18473s0032, Bostr.23794s0375, Bostr.25570s0009, Bostr.18351s0311, Bostr.24513s0217, Bostr.8169s0001, Bostr.13671s0254, Bostr.2570s0123, Bostr.20505s0042, Bostr.13129s0163, Bostr.24513s0083, Bostr.7128s0461, Bostr.13208s0005, Bostr.26833s0772,
Bostr.0697s0105, Bostr.2983s0211, Bostr.4824s0062, Bostr.0556s0375, Bostr.25219s0223, Bostr.22252s0164, Bostr.25570s0013, Bostr.18351s0196, Bostr.0568s0017, Bostr.4824s0071, Bostr.15697s0162, Bostr.19424s0925, Bostr.10058s0037, Bostr.5763s0045, Bostr.7867s0279, Bostr.0568s0015, Bostr.26527s0232, Bostr.19424s0395, Bostr.24399s0014, Bostr.26675s0436, Bostr.12302s0102, Bostr.22252s0348, Bostr.18473s0101, Bostr.24513s0106, Bostr.12659s0021,
Bostr.25542s0200, Bostr.26833s0649, Bostr.13083s0023, Bostr.26833s0435, Bostr.18351s0188, Bostr.9345s0010, Bostr.1460s0029, Bostr.0568s0139, Bostr.7867s1237, Bostr.0697s0120, Bostr.2570s0268, Bostr.28625s0264, Bostr.18351s0074, Bostr.29344s0006, Bostr.20505s0070, Bostr.30275s0195, Bostr.19424s0420, Bostr.23794s0095, Bostr.0568s0068, Bostr.5022s0108, Bostr.25542s0161, Bostr.7128s0021, Bostr.7867s0040, Bostr.19424s0820, Bostr.26092s0002,
Bostr.23794s0606, Bostr.23794s0608, Bostr.18351s0092, Bostr.7903s0131, Bostr.19424s0303, Bostr.26833s0072, Bostr.25993s0474, Bostr.28794s0002, Bostr.6864s0031, Bostr.13129s0250, Bostr.20505s0075, Bostr.7867s1604, Bostr.0697s0153, Bostr.20129s0152, Bostr.19424s0725, Bostr.19424s0879, Bostr.27991s0078, Bostr.25993s0224, Bostr.26959s0190, Bostr.13158s0314, Bostr.26833s0736, Bostr.7128s0612, Bostr.19424s0842, Bostr.23794s0598, Bostr.26833s0549,
Bostr.26959s0177, Bostr.0568s0356, Bostr.7867s1261, Bostr.23794s0809, Bostr.25993s0234, Bostr.26527s0442, Bostr.19427s0008, Bostr.6864s0249, Bostr.7867s0532, Bostr.25993s0506, Bostr.7128s0130, Bostr.12659s0333, Bostr.7867s1458, Bostr.30275s0290, Bostr.2570s0101, Bostr.26833s0713, Bostr.2902s0141, Bostr.15774s0114, Bostr.1460s0192, Bostr.7867s0927, Bostr.10689s0097, Bostr.12659s0120, Bostr.5763s0014, Bostr.19424s1046, Bostr.3359s0090,
Bostr.13129s0494, Bostr.2902s0122, Bostr.7903s0080, Bostr.25993s0060, Bostr.13671s0052, Bostr.26959s0417, Bostr.10040s0241, Bostr.7867s0447, Bostr.10064s0047, Bostr.0556s0705, Bostr.18351s0359, Bostr.7128s0154, Bostr.2902s0356, Bostr.21554s0008, Bostr.13129s0419, Bostr.26833s0005, Bostr.2902s0137, Bostr.18351s0027, Bostr.25993s0372, Bostr.22252s0041, Bostr.0556s0776, Bostr.25993s0142, Bostr.22252s0279, Bostr.22252s0081, Bostr.23794s0072,
Bostr.6864s0036, Bostr.30275s0200, Bostr.19046s0044, Bostr.27991s0160, Bostr.24513s0190, Bostr.24513s0105, Bostr.13129s0255, Bostr.3359s0134, Bostr.12659s0284, Bostr.29044s0114, Bostr.5022s0107, Bostr.2128s0123, Bostr.25542s0110, Bostr.7867s1299, Bostr.0556s0094, Bostr.15697s0450, Bostr.25542s0160, Bostr.15697s0072, Bostr.9345s0046, Bostr.0568s0373, Bostr.16335s0050, Bostr.18473s0151, Bostr.20903s0062, Bostr.3288s0083, Bostr.30275s0416,
Bostr.7128s0270, Bostr.15697s0382, Bostr.25542s0100, Bostr.29268s0001, Bostr.3148s0166, Bostr.18351s0260, Bostr.20129s0226, Bostr.26833s0902, Bostr.23794s0211, Bostr.10040s0299, Bostr.15697s0117, Bostr.26833s0102, Bostr.24399s0034, Bostr.7903s0063, Bostr.7867s0654, Bostr.4824s0045, Bostr.15697s0307, Bostr.26675s0321, Bostr.12659s0295, Bostr.19424s0363, Bostr.26833s0428, Bostr.1040s0047, Bostr.26833s0338, Bostr.7867s1540, Bostr.13208s0046,
Bostr.1460s0135, Bostr.13671s0050, Bostr.29223s0082, Bostr.19424s0851, Bostr.24513s0179, Bostr.7867s0926, Bostr.25219s0487, Bostr.7128s0563, Bostr.29827s0001, Bostr.26833s0526, Bostr.0568s0239, Bostr.20129s0480, Bostr.3751s0003, Bostr.0568s0254, Bostr.0697s0010, Bostr.19424s0134, Bostr.20129s0043, Bostr.19046s0043, Bostr.5763s0013, Bostr.10040s0273, Bostr.6251s0059, Bostr.26959s0232, Bostr.26527s0359, Bostr.19424s1092, Bostr.18351s0012,
Bostr.25542s0012, Bostr.2199s0046, Bostr.26527s0336, Bostr.30275s0075, Bostr.2618s0038, Bostr.7365s0057, Bostr.26833s0088, Bostr.2983s0087, Bostr.2570s0164, Bostr.2983s0144, Bostr.2021s0033, Bostr.0556s0478, Bostr.7867s1434, Bostr.20505s0140, Bostr.20129s0044, Bostr.12659s0129, Bostr.26527s0278, Bostr.7365s0055, Bostr.19424s0888, Bostr.20129s0308, Bostr.25463s0212, Bostr.20129s0355, Bostr.7867s0763, Bostr.2902s0266, Bostr.13129s0162,
Bostr.7867s1084, Bostr.18473s0238, Bostr.23794s0194, Bostr.25993s0223, Bostr.20903s0106, Bostr.26675s0195, Bostr.20129s0209, Bostr.2021s0132, Bostr.1460s0134, Bostr.0568s0045, Bostr.29044s0102, Bostr.10273s0023, Bostr.22252s0278, Bostr.7305s0031, Bostr.28625s0178, Bostr.15697s0022, Bostr.6864s0006, Bostr.26833s0473, Bostr.29827s0253, Bostr.7867s0160, Bostr.29223s0145, Bostr.7867s1272, Bostr.23794s0206, Bostr.14881s0010, Bostr.26833s0697,
Bostr.5022s0053, Bostr.26833s0353, Bostr.7867s0712, Bostr.19424s0526, Bostr.19424s1057, Bostr.13218s0001, Bostr.7867s0830, Bostr.0556s0777, Bostr.26675s0352, Bostr.6251s0161, Bostr.6251s0144, Bostr.2902s0022, Bostr.2902s0118, Bostr.20505s0033, Bostr.5325s0094, Bostr.28625s0306, Bostr.10199s0118, Bostr.10040s0196, Bostr.22252s0112, Bostr.14419s0068, Bostr.22157s0008, Bostr.12659s0022, Bostr.25219s0286, Bostr.7365s0031, Bostr.30275s0151,
Bostr.19424s1011, Bostr.7128s0385, Bostr.23794s0351, Bostr.2902s0364, Bostr.19424s0200, Bostr.29827s0263, Bostr.20505s0141, Bostr.16335s0073, Bostr.2618s0006, Bostr.15697s0174, Bostr.29044s0062, Bostr.9638s0049, Bostr.30275s0007, Bostr.22252s0040, Bostr.18473s0104, Bostr.6251s0045, Bostr.7903s0136, Bostr.9345s0057, Bostr.29223s0136, Bostr.19046s0058, Bostr.13208s0047, Bostr.5022s0010, Bostr.15697s0175, Bostr.22252s0107, Bostr.23794s0577,
Bostr.20129s0390, Bostr.12659s0029, Bostr.7867s1393, Bostr.18351s0401, Bostr.9345s0043, Bostr.26326s0073, Bostr.2570s0064, Bostr.26675s0037, Bostr.26833s0262, Bostr.6864s0048, Bostr.7867s0833, Bostr.27991s0043, Bostr.7128s0153, Bostr.30275s0423, Bostr.2570s0013, Bostr.7128s0606, Bostr.26527s0441, Bostr.0124s0174, Bostr.23794s0543, Bostr.23794s0556, Bostr.26833s0903, Bostr.7867s0365, Bostr.10199s0119, Bostr.0124s0180, Bostr.5022s0068,
Bostr.23794s0831, Bostr.20129s0160, Bostr.19424s0848, Bostr.18351s0282, Bostr.0124s0173, Bostr.0597s0122, Bostr.3751s0011, Bostr.2983s0170, Bostr.29246s0012, Bostr.5763s0054, Bostr.0697s0152, Bostr.25542s0230, Bostr.20055s0019, Bostr.7867s1038, Bostr.23794s0708, Bostr.18473s0094, Bostr.13158s0096, Bostr.19424s1091, Bostr.7128s0252, Bostr.7903s0130, Bostr.6864s0245, Bostr.26527s0131, Bostr.26833s0509, Bostr.25463s0156, Bostr.7867s1407,
Bostr.25993s0181, Bostr.20055s0043, Bostr.10689s0119, Bostr.20129s0119, Bostr.7867s0696, Bostr.25219s0287, Bostr.30275s0188, Bostr.3359s0046, Bostr.5325s0111, Bostr.26326s0005, Bostr.3359s0180, Bostr.6864s0138, Bostr.0568s0526, Bostr.3640s0088, Bostr.0568s0470, Bostr.3640s0095, Bostr.13175s0035, Bostr.7305s0021, Bostr.26527s0418, Bostr.25993s0515, Bostr.25993s0243, Bostr.6758s0034, Bostr.10064s0046, Bostr.12659s0421, Bostr.25219s0224,
Bostr.6758s0017, Bostr.6758s0079, Bostr.2983s0205, Bostr.19424s0670, Bostr.3148s0132, Bostr.30275s0240, Bostr.6251s0130, Bostr.7867s1597, Bostr.13671s0048, Bostr.26959s0046, Bostr.25542s0092, Bostr.26833s0190, Bostr.10273s0360, Bostr.2128s0169, Bostr.19424s0796, Bostr.7867s1421, Bostr.7128s0691, Bostr.30275s0420, Bostr.18351s0195, Bostr.10273s0097, Bostr.7903s0062, Bostr.0568s0260, Bostr.19424s0567, Bostr.26833s0650, Bostr.30275s0475,
Bostr.19424s0135, Bostr.7867s1225, Bostr.19424s0311, Bostr.0556s0729, Bostr.11793s0127, Bostr.20903s0103, Bostr.2983s0049, Bostr.25542s0189, Bostr.26833s0263, Bostr.2570s0095, Bostr.13129s0055, Bostr.23794s0096, Bostr.10089s0024, Bostr.6864s0232, Bostr.20055s0075, Bostr.18473s0254, Bostr.22252s0274, Bostr.13129s0172, Bostr.7867s1174, Bostr.26675s0263, Bostr.2128s0127, Bostr.26675s0422, Bostr.7200s0005, Bostr.0597s0098, Bostr.15774s0059,
Bostr.0568s0024, Bostr.13129s0173, Bostr.5022s0099, Bostr.26959s0005, Bostr.25542s0176, Bostr.22252s0058, Bostr.0556s0585, Bostr.0568s0210, Bostr.7867s0800, Bostr.20910s0009, Bostr.20129s0182, Bostr.20903s0065, Bostr.2128s0171, Bostr.13671s0258, Bostr.25993s0284, Bostr.13671s0257, Bostr.6758s0024, Bostr.19424s1010, Bostr.7200s0082, Bostr.20129s0296, Bostr.21942s0014, Bostr.22252s0127, Bostr.13158s0080, Bostr.20505s0107, Bostr.18473s0066,
Bostr.26527s0032, Bostr.7867s1423, Bostr.9345s0008, Bostr.25993s0003, Bostr.13158s0095, Bostr.15697s0085, Bostr.26675s0437, Bostr.2570s0242, Bostr.12659s0020, Bostr.13671s0446, Bostr.18351s0073, Bostr.26675s0175, Bostr.3640s0004, Bostr.29044s0040, Bostr.19046s0042, Bostr.28625s0146, Bostr.13129s0241, Bostr.25219s0254, Bostr.13671s0208, Bostr.6864s0292, Bostr.15774s0039, Bostr.13158s0272, Bostr.13129s0276, Bostr.1460s0163, Bostr.0899s0002,
Bostr.13671s0465, Bostr.4825s0015, Bostr.24340s0005, Bostr.6251s0062, Bostr.5763s0080, Bostr.10199s0059, Bostr.0597s0014, Bostr.0568s0501, Bostr.20129s0413, Bostr.13129s0362, Bostr.25463s0337, Bostr.25542s0166, Bostr.2570s0231, Bostr.25219s0069, Bostr.26833s0853, Bostr.2902s0165, Bostr.5325s0110, Bostr.26833s0897, Bostr.12659s0100, Bostr.0568s0144, Bostr.3148s0035, Bostr.26833s0677, Bostr.7128s0519, Bostr.6864s0047, Bostr.2618s0011,
Bostr.17584s0021, Bostr.30275s0162, Bostr.26675s0208, Bostr.26527s0055, Bostr.7867s0859, Bostr.18351s0422, Bostr.0568s0036, Bostr.2618s0027, Bostr.20055s0042, Bostr.26527s0471, Bostr.10689s0096, Bostr.22252s0321, Bostr.2983s0150, Bostr.28625s0215, Bostr.25993s0371, Bostr.7128s0076, Bostr.22252s0080, Bostr.25219s0226, Bostr.24399s0036, Bostr.26675s0337, Bostr.18473s0195, Bostr.19424s0660, Bostr.26833s0854, Bostr.19046s0026, Bostr.24513s0112,
Bostr.10199s0109, Bostr.7128s0108, Bostr.6864s0135, Bostr.18473s0347, Bostr.28243s0060, Bostr.23794s0623, Bostr.1460s0142, Bostr.13129s0115, Bostr.13671s0027, Bostr.24513s0138, Bostr.0124s0014, Bostr.28243s0032, Bostr.22157s0057, Bostr.19424s0255, Bostr.24513s0180, Bostr.7128s0635, Bostr.26326s0093, Bostr.7128s0611, Bostr.8819s0133, Bostr.0568s0238, Bostr.23794s0597, Bostr.0568s0496, Bostr.28625s0179, Bostr.20129s0536, Bostr.10089s0033,
Bostr.10273s0046, Bostr.0556s0331, Bostr.19424s0740, Bostr.14419s0069, Bostr.19424s1131, Bostr.23794s0357, Bostr.0597s0075, Bostr.23794s0713, Bostr.26675s0071, Bostr.3640s0003, Bostr.2570s0241, Bostr.2128s0166, Bostr.0568s0277, Bostr.25542s0027, Bostr.23794s0857, Bostr.22157s0106, Bostr.12302s0141, Bostr.25219s0545, Bostr.10040s0003, Bostr.29827s0244, Bostr.26833s0658, Bostr.7200s0095, Bostr.2618s0009, Bostr.12659s0212, Bostr.7867s0799,
Bostr.7867s0831, Bostr.7867s0512, Bostr.13671s0104, Bostr.23794s0531, Bostr.26675s0415, Bostr.22157s0050, Bostr.26527s0290, Bostr.26959s0435, Bostr.5022s0118, Bostr.13129s0277, Bostr.18351s0333, Bostr.19424s1097, Bostr.7867s0732, Bostr.7867s1403, Bostr.10273s0293, Bostr.22252s0251, Bostr.19424s0821, Bostr.25463s0081, Bostr.28625s0295, Bostr.2902s0198, Bostr.3359s0133, Bostr.0124s0038
